Lelliottia_amnigena_S13_bc13__testmultiplegenomes_RAST_fbamodel_SEED_model (TheMEMOLab/SalmonMicrobialGenomeAtlas_SMGA): Reactions with no subsystem (part 1 of 4)
Organism: Lelliottia amnigena
377 reactions and 329 genes.

reaction | equation | compartment | EC | gene rule | PMID
succinate dehyrdogenase | FADH2 + Ubiquinone-8 => FAD + H+ + Ubiquinol-8 | cytosol_0 | - | Lelliottia_amnigena_S13_bc13__testmultiplegenomes.RAST.CDS.2531 or Lelliottia_amnigena_S13_bc13__testmultiplegenomes.RAST.CDS.2530 | -
lactate oxidation | L-Lactate + Ubiquinone-8 => Pyruvate + Ubiquinol-8 | cytosol_0 | 1.1.2.3 | Lelliottia_amnigena_S13_bc13__testmultiplegenomes.RAST.CDS.1443 or Lelliottia_amnigena_S13_bc13__testmultiplegenomes.RAST.CDS.3700 | -
UTP pyruvate 2 O phosphotransferase | Pyruvate + UTP => UDP + Phosphoenolpyruvate + H+ | cytosol_0 | 2.7.1.40 | Lelliottia_amnigena_S13_bc13__testmultiplegenomes.RAST.CDS.800 or Lelliottia_amnigena_S13_bc13__testmultiplegenomes.RAST.CDS.1850 | -
CTP pyruvate 2 O phosphotransferase | Pyruvate + CTP => Phosphoenolpyruvate + H+ + CDP | cytosol_0 | 2.7.1.40 | Lelliottia_amnigena_S13_bc13__testmultiplegenomes.RAST.CDS.800 or Lelliottia_amnigena_S13_bc13__testmultiplegenomes.RAST.CDS.1850 | -
ribonucleoside-diphosphate reductase (CDP) (glutaredoxin) | CDP + glutaredoxin (reduced) <=> H2O + dCDP + glutaredoxin (oxidized) | cytosol_0 | - | Lelliottia_amnigena_S13_bc13__testmultiplegenomes.RAST.CDS.2378 or (Lelliottia_amnigena_S13_bc13__testmultiplegenomes.RAST.CDS.2122 or Lelliottia_amnigena_S13_bc13__testmultiplegenomes.RAST.CDS.2121) | -
ribonucleoside-diphosphate reductase (ADP) (glutaredoxin) | ADP + glutaredoxin (reduced) <=> H2O + dADP + glutaredoxin (oxidized) | cytosol_0 | - | (Lelliottia_amnigena_S13_bc13__testmultiplegenomes.RAST.CDS.2122 or Lelliottia_amnigena_S13_bc13__testmultiplegenomes.RAST.CDS.2121) or Lelliottia_amnigena_S13_bc13__testmultiplegenomes.RAST.CDS.2378 | -
guanylate kinase (GMP:dATP) | H+ + dATP + GMP <=> GDP + dADP | cytosol_0 | - | Lelliottia_amnigena_S13_bc13__testmultiplegenomes.RAST.CDS.3742 | -
ribonucleoside-diphosphate reductase (UDP) (glutaredoxin) | UDP + glutaredoxin (reduced) <=> H2O + dUDP + glutaredoxin (oxidized) | cytosol_0 | - | (Lelliottia_amnigena_S13_bc13__testmultiplegenomes.RAST.CDS.2122 or Lelliottia_amnigena_S13_bc13__testmultiplegenomes.RAST.CDS.2121) or Lelliottia_amnigena_S13_bc13__testmultiplegenomes.RAST.CDS.3705 or Lelliottia_amnigena_S13_bc13__testmultiplegenomes.RAST.CDS.2378 | -
phosphoadenylyl-sulfate reductase (glutaredoxin) | 3-phosphoadenylylsulfate + glutaredoxin (reduced) <=> Adenosine 3-5-bisphosphate + H+ + Sulfite + glutaredoxin (oxidized) | cytosol_0 | 1.8.4.8 | Lelliottia_amnigena_S13_bc13__testmultiplegenomes.RAST.CDS.3705 or (Lelliottia_amnigena_S13_bc13__testmultiplegenomes.RAST.CDS.2121 or Lelliottia_amnigena_S13_bc13__testmultiplegenomes.RAST.CDS.2122) or Lelliottia_amnigena_S13_bc13__testmultiplegenomes.RAST.CDS.2378 | -
Adenosine 3 5 bisphosphate 3 phosphohydrolase | H2O + Adenosine 3-5-bisphosphate => Phosphate + AMP | cytosol_0 | 3.1.3.7 | Lelliottia_amnigena_S13_bc13__testmultiplegenomes.RAST.CDS.3404 | -
ribonucleoside-diphosphate reductase (GDP) (glutaredoxin) | GDP + glutaredoxin (reduced) <=> H2O + dGDP + glutaredoxin (oxidized) | cytosol_0 | - | Lelliottia_amnigena_S13_bc13__testmultiplegenomes.RAST.CDS.3705 | -
citrate oxaloacetate lyase forming acetate from the pro S carboxymethyl group of citrate | Citrate => Acetate + Oxaloacetate | cytosol_0 | 4.1.3.6 | Lelliottia_amnigena_S13_bc13__testmultiplegenomes.RAST.CDS.4803 or Lelliottia_amnigena_S13_bc13__testmultiplegenomes.RAST.CDS.4802 or Lelliottia_amnigena_S13_bc13__testmultiplegenomes.RAST.CDS.4804 | -
Biotin sulfoxide reductase | NADH + H+ + d-biotin d-sulfoxide => H2O + NAD + BIOT | cytosol_0 | - | Lelliottia_amnigena_S13_bc13__testmultiplegenomes.RAST.CDS.3649 or Lelliottia_amnigena_S13_bc13__testmultiplegenomes.RAST.CDS.3649 or Lelliottia_amnigena_S13_bc13__testmultiplegenomes.RAST.CDS.3649 | -
GramNegativeBiomass auto biomass | 0.00280616 Cu2+ + RNA transcription + 0.00280616 5-Methyltetrahydrofolate + 0.00280616 BIOT + 0.00280616 GSH + 0.00280616 FAD + 0.375389 L-Leucine + 0.241799 L-Isoleucine + 0.00280616 Fe2+ + 0.00280616 Siroheme + 0.135407 GTP + 0.184355 L-Proline + 0.00280616 FMN + 0.00280616 UDP-N-acetylglucosamine + 0.427934 L-Alanine + 0.00280616 Co2+ + 0.0311453 Phosphatidylglycerol dioctadecanoyl + 0.00280616 10-Formyltetrahydrofolate + 0.00280616 Ubiquinone-8 + 0.285438 L-Lysine + 0.00280616 Tetrahydrofolate + 0.0169173 dCTP + 0.00280616 ACP + Protein biosynthesis + 35.5403 H2O + 0.219088 L-Glutamate + DNA replication + 0.120677 L-Tyrosine + 0.50987 Glycine + 0.00280616 NAD + 0.00280616 Riboflavin + 0.0151231 TTP + 0.00280616 Putrescine + 0.0169173 dGTP + 0.00280616 Sulfate + 0.00280616 Mg + 0.00280616 Calomide + 0.246697 L-Arginine + 0.0250106 Peptidoglycan polymer (n subunits) + 40.1102 ATP + 0.00280616 Mn2+ + 0.200831 L-Asparagine + 0.00280616 2-Demethylmenaquinone 8 + 0.00280616 Zn2+ + 0.00280616 S-Adenosyl-L-methionine + 0.0250106 Bactoprenyl diphosphate + 0.00280616 K+ + 0.00280616 Spermidine + 0.0761465 L-Cysteine + 0.200831 L-Aspartate + 0.00280616 Heme + 0.0841036 CTP + 0.00280616 Cl- + 0.0908319 UTP + 0.0151231 dATP + 0.00280616 Pyridoxal phosphate + 0.0311453 phosphatidylethanolamine dioctadecanoyl + 0.211073 L-Threonine + 0.00280616 TPP + 0.0472019 L-Tryptophan + 0.00280616 CoA + 0.0250106 core oligosaccharide lipid A + 0.179456 L-Serine + 0.00280616 Ca2+ + 0.352233 L-Valine + 0.0792636 L-Histidine + 0.219088 L-Glutamine + 0.0311453 Stearoylcardiolipin (B. subtilis) + 0.127801 L-Methionine + 0.154519 L-Phenylalanine + 0.00280616 fe3 + 0.00280616 Menaquinone 8 + 0.00280616 NADP => 40 ADP + 0.0250106 Peptidoglycan polymer (n-1 subunits) + 39.9972 Phosphate + Biomass + 0.00280616 Dimethylbenzimidazole + 0.00280616 apo-ACP + 40 H+ + 0.00280616 Cobinamide + 0.484599 PPi | cytosol_0 | - | - | -
Peptidoglycan subunit synthesis | Undecaprenyl-diphospho-N-acetylmuramoyl--N-acetylglucosamine-L-ala-D-glu-meso-2-6-diaminopimeloyl-D-ala-D-ala + Peptidoglycan polymer (n-1 subunits) <=> Bactoprenyl diphosphate + Peptidoglycan polymer (n subunits) | cytosol_0 | - | Lelliottia_amnigena_S13_bc13__testmultiplegenomes.RAST.CDS.4286 or Lelliottia_amnigena_S13_bc13__testmultiplegenomes.RAST.CDS.3062 | -
3-Hydroxy-2-methylpropanoate:NAD+ oxidoreductase | NAD + 3-Hydroxyisobutyrate <=> NADH + H+ + 3-Oxo-2-methylpropanoate | cytosol_0 | 1.1.1.31 | Lelliottia_amnigena_S13_bc13__testmultiplegenomes.RAST.CDS.201 or Lelliottia_amnigena_S13_bc13__testmultiplegenomes.RAST.CDS.4112 or Lelliottia_amnigena_S13_bc13__testmultiplegenomes.RAST.CDS.199 or Lelliottia_amnigena_S13_bc13__testmultiplegenomes.RAST.CDS.200 | -
Dihydrolipoamide:NAD+ oxidoreductase | NAD + Dihydrolipoamide <=> NADH + H+ + Lipoamide | cytosol_0 | 1.8.1.4 | Lelliottia_amnigena_S13_bc13__testmultiplegenomes.RAST.CDS.3089 or Lelliottia_amnigena_S13_bc13__testmultiplegenomes.RAST.CDS.3089 | -
protein dithiol NADP plus oxidoreductase | NADP + Protein dithiol <=> NADPH + H+ + Protein disulfide | cytosol_0 | 1.8.1.8 | Lelliottia_amnigena_S13_bc13__testmultiplegenomes.RAST.CDS.3482 | -
FACOAL160(ISO) | ATP + CoA + fa6 => PPi + AMP + fa6coa | cytosol_0 | 6.2.1.3 | Lelliottia_amnigena_S13_bc13__testmultiplegenomes.RAST.CDS.1751 or Lelliottia_amnigena_S13_bc13__testmultiplegenomes.RAST.CDS.860 | -
isohexadecanoyl-glycerol-3-phosphate O-acyltransferase | Glycerol-3-phosphate + fa6coa => CoA + 1-isohexadecanoyl-sn-glycerol 3-phosphate | cytosol_0 | 2.3.1.15 | Lelliottia_amnigena_S13_bc13__testmultiplegenomes.RAST.CDS.3569 or Lelliottia_amnigena_S13_bc13__testmultiplegenomes.RAST.CDS.3568 | -
Acyl carrier protein acetyltransferase | CoA + Myristoyl-ACP <=> Myristoyl-CoA + ACP | cytosol_0 | - | Lelliottia_amnigena_S13_bc13__testmultiplegenomes.RAST.CDS.4327 or Lelliottia_amnigena_S13_bc13__testmultiplegenomes.RAST.CDS.2082 | -
myristoyl CoA hydrolase | H2O + Myristoyl-CoA => CoA + H+ + Myristic acid | cytosol_0 | 3.1.2.2 | Lelliottia_amnigena_S13_bc13__testmultiplegenomes.RAST.CDS.2838 | -
Lysophospholipase L2 (2-acylglycerophosphoethanolamine, n-C14:0) | H2O + 2-Acyl-sn-glycero-3-phosphoethanolamine tetradecanoyl <=> H+ + Glycerophosphoethanolamine + Myristic acid | cytosol_0 | 3.1.1.5 | Lelliottia_amnigena_S13_bc13__testmultiplegenomes.RAST.CDS.4089 | -
Lysophospholipase L1 (2-acylglycerophosphoethanolamine, n-C16:1) (periplasm) | H2O + 1-Acyl-sn-glycero-3-phosphoethanolamine hexadec-9-enoyl <=> H+ + Glycerophosphoethanolamine + hexadecenoate | cytosol_0 | 3.1.1.5 | Lelliottia_amnigena_S13_bc13__testmultiplegenomes.RAST.CDS.4089 | -
Lysophospholipase L2 (2-acylglycerophosphoethanolamine, n-C12:0) | H2O + 2-Acyl-sn-glycero-3-phosphoethanolamine dodecanoyl <=> H+ + Glycerophosphoethanolamine + ddca | cytosol_0 | 3.1.1.5 | Lelliottia_amnigena_S13_bc13__testmultiplegenomes.RAST.CDS.4089 | -
Lysophospholipase L2 (2-acylglycerophosphoethanolamine, n-C16:0) | H2O + 2-Acyl-sn-glycero-3-phosphoethanolamine (n-C16:0) <=> H+ + Palmitate + Glycerophosphoethanolamine | cytosol_0 | 3.1.1.5 | Lelliottia_amnigena_S13_bc13__testmultiplegenomes.RAST.CDS.4089 | -
Lysophospholipase L1 (2-acylglycerophosphotidate, n-C16:0) (periplasm) | H2O + 1-hexadecanoyl-sn-glycerol 3-phosphate <=> 2 H+ + Glycerol-3-phosphate + Palmitate | cytosol_0 | 3.1.1.5 | Lelliottia_amnigena_S13_bc13__testmultiplegenomes.RAST.CDS.4089 | -
glycerol-3-phosphate dehydrogenase (menaquinone-8) | Glycerol-3-phosphate + Menaquinone 8 => Glycerone-phosphate + Menaquinol 8 | cytosol_0 | 1.1.99.5 | Lelliottia_amnigena_S13_bc13__testmultiplegenomes.RAST.CDS.4249 or (Lelliottia_amnigena_S13_bc13__testmultiplegenomes.RAST.CDS.290 and Lelliottia_amnigena_S13_bc13__testmultiplegenomes.RAST.CDS.291) | -
Glycerone phosphate phosphohydrolase (alkaline optimum) | H2O + Glycerone-phosphate => Phosphate + Glycerone | cytosol_0 | 3.1.3.1, 3.1.3.2 | Lelliottia_amnigena_S13_bc13__testmultiplegenomes.RAST.CDS.2926 | -
fumarate reductase | Fumarate + Menaquinol 8 <=> Succinate + Menaquinone 8 | cytosol_0 | 1.3.99.1 | Lelliottia_amnigena_S13_bc13__testmultiplegenomes.RAST.CDS.3463 and Lelliottia_amnigena_S13_bc13__testmultiplegenomes.RAST.CDS.3464 and Lelliottia_amnigena_S13_bc13__testmultiplegenomes.RAST.CDS.2530 and Lelliottia_amnigena_S13_bc13__testmultiplegenomes.RAST.CDS.2531 | -
fumarate reductase | Fumarate + 2-Demethylmenaquinol 8 <=> Succinate + 2-Demethylmenaquinone 8 | cytosol_0 | 1.3.99.1 | Lelliottia_amnigena_S13_bc13__testmultiplegenomes.RAST.CDS.3463 and Lelliottia_amnigena_S13_bc13__testmultiplegenomes.RAST.CDS.2530 and Lelliottia_amnigena_S13_bc13__testmultiplegenomes.RAST.CDS.2531 and Lelliottia_amnigena_S13_bc13__testmultiplegenomes.RAST.CDS.3464 | -
protoporphyrinogen oxidase (anaerobic) | 3 Fumarate + ProtoporphyrinogenIX <=> 3 Succinate + Protoporphyrin | cytosol_0 | 1.3.3.4 | Lelliottia_amnigena_S13_bc13__testmultiplegenomes.RAST.CDS.4117 | -
O-Succinyl-L-homoserine succinate-lyase (adding cysteine) | Succinate + H+ + Cystathionine <=> L-Cysteine + O-Succinyl-L-homoserine | cytosol_0 | 2.5.1.48 | Lelliottia_amnigena_S13_bc13__testmultiplegenomes.RAST.CDS.4011 | -
Gly-Cys aminopeptidase | H2O + Gly-Cys <=> Glycine + L-Cysteine | cytosol_0 | 3.4.11.2 | (Lelliottia_amnigena_S13_bc13__testmultiplegenomes.RAST.CDS.2208 or Lelliottia_amnigena_S13_bc13__testmultiplegenomes.RAST.CDS.3041) or Lelliottia_amnigena_S13_bc13__testmultiplegenomes.RAST.CDS.2405 or Lelliottia_amnigena_S13_bc13__testmultiplegenomes.RAST.CDS.2268 or (Lelliottia_amnigena_S13_bc13__testmultiplegenomes.RAST.CDS.4477 or Lelliottia_amnigena_S13_bc13__testmultiplegenomes.RAST.CDS.113) or Lelliottia_amnigena_S13_bc13__testmultiplegenomes.RAST.CDS.2405 or Lelliottia_amnigena_S13_bc13__testmultiplegenomes.RAST.CDS.71 | -
aminopeptidase | H2O + gly-asp-L <=> Glycine + L-Aspartate | cytosol_0 | 3.4.13.18 | (Lelliottia_amnigena_S13_bc13__testmultiplegenomes.RAST.CDS.2208 or Lelliottia_amnigena_S13_bc13__testmultiplegenomes.RAST.CDS.3041) or Lelliottia_amnigena_S13_bc13__testmultiplegenomes.RAST.CDS.2405 or Lelliottia_amnigena_S13_bc13__testmultiplegenomes.RAST.CDS.2268 or (Lelliottia_amnigena_S13_bc13__testmultiplegenomes.RAST.CDS.113 or Lelliottia_amnigena_S13_bc13__testmultiplegenomes.RAST.CDS.4477) or Lelliottia_amnigena_S13_bc13__testmultiplegenomes.RAST.CDS.2405 or Lelliottia_amnigena_S13_bc13__testmultiplegenomes.RAST.CDS.71 | -
Gly-Phe aminopeptidase | H2O + Gly-Phe <=> Glycine + L-Phenylalanine | cytosol_0 | 3.4.11.2 | (Lelliottia_amnigena_S13_bc13__testmultiplegenomes.RAST.CDS.2208 or Lelliottia_amnigena_S13_bc13__testmultiplegenomes.RAST.CDS.3041) or Lelliottia_amnigena_S13_bc13__testmultiplegenomes.RAST.CDS.2405 or Lelliottia_amnigena_S13_bc13__testmultiplegenomes.RAST.CDS.2268 or (Lelliottia_amnigena_S13_bc13__testmultiplegenomes.RAST.CDS.113 or Lelliottia_amnigena_S13_bc13__testmultiplegenomes.RAST.CDS.4477) or Lelliottia_amnigena_S13_bc13__testmultiplegenomes.RAST.CDS.2405 or Lelliottia_amnigena_S13_bc13__testmultiplegenomes.RAST.CDS.71 | -
aminopeptidase | H2O + L-alanylglycine <=> Glycine + L-Alanine | cytosol_0 | 3.4.13.18 | (Lelliottia_amnigena_S13_bc13__testmultiplegenomes.RAST.CDS.2208 or Lelliottia_amnigena_S13_bc13__testmultiplegenomes.RAST.CDS.3041) or Lelliottia_amnigena_S13_bc13__testmultiplegenomes.RAST.CDS.2405 or Lelliottia_amnigena_S13_bc13__testmultiplegenomes.RAST.CDS.2268 or (Lelliottia_amnigena_S13_bc13__testmultiplegenomes.RAST.CDS.4477 or Lelliottia_amnigena_S13_bc13__testmultiplegenomes.RAST.CDS.113) or Lelliottia_amnigena_S13_bc13__testmultiplegenomes.RAST.CDS.2405 or Lelliottia_amnigena_S13_bc13__testmultiplegenomes.RAST.CDS.71 | -
Gly-Try aminopeptidase | H2O + Gly-Tyr <=> Glycine + L-Tyrosine | cytosol_0 | 3.4.11.2 | (Lelliottia_amnigena_S13_bc13__testmultiplegenomes.RAST.CDS.2208 or Lelliottia_amnigena_S13_bc13__testmultiplegenomes.RAST.CDS.3041) or Lelliottia_amnigena_S13_bc13__testmultiplegenomes.RAST.CDS.2405 or Lelliottia_amnigena_S13_bc13__testmultiplegenomes.RAST.CDS.2268 or (Lelliottia_amnigena_S13_bc13__testmultiplegenomes.RAST.CDS.113 or Lelliottia_amnigena_S13_bc13__testmultiplegenomes.RAST.CDS.4477) or Lelliottia_amnigena_S13_bc13__testmultiplegenomes.RAST.CDS.2405 or Lelliottia_amnigena_S13_bc13__testmultiplegenomes.RAST.CDS.71 | -
aminopeptidase | H2O + Gly-Gln <=> Glycine + L-Glutamine | cytosol_0 | 3.4.13.18 | (Lelliottia_amnigena_S13_bc13__testmultiplegenomes.RAST.CDS.3041 or Lelliottia_amnigena_S13_bc13__testmultiplegenomes.RAST.CDS.2208) or Lelliottia_amnigena_S13_bc13__testmultiplegenomes.RAST.CDS.2405 or Lelliottia_amnigena_S13_bc13__testmultiplegenomes.RAST.CDS.2268 or (Lelliottia_amnigena_S13_bc13__testmultiplegenomes.RAST.CDS.113 or Lelliottia_amnigena_S13_bc13__testmultiplegenomes.RAST.CDS.4477) or Lelliottia_amnigena_S13_bc13__testmultiplegenomes.RAST.CDS.2405 or Lelliottia_amnigena_S13_bc13__testmultiplegenomes.RAST.CDS.71 | -
methionyl aminopeptidase | H2O + gly-glu-L <=> L-Glutamate + Glycine | cytosol_0 | - | (Lelliottia_amnigena_S13_bc13__testmultiplegenomes.RAST.CDS.2208 or Lelliottia_amnigena_S13_bc13__testmultiplegenomes.RAST.CDS.3041) or Lelliottia_amnigena_S13_bc13__testmultiplegenomes.RAST.CDS.2405 or Lelliottia_amnigena_S13_bc13__testmultiplegenomes.RAST.CDS.2268 or (Lelliottia_amnigena_S13_bc13__testmultiplegenomes.RAST.CDS.4477 or Lelliottia_amnigena_S13_bc13__testmultiplegenomes.RAST.CDS.113) or Lelliottia_amnigena_S13_bc13__testmultiplegenomes.RAST.CDS.2405 or Lelliottia_amnigena_S13_bc13__testmultiplegenomes.RAST.CDS.71 | -
10-Formyltetrahydrofolate:L-glutamate ligase (ADP-forming) | ATP + L-Glutamate + 10-Formyltetrahydrofolate => ADP + Phosphate + H+ + 10-Formyl-THF-L-glutamate | cytosol_0 | 6.3.2.12, 6.3.2.17 | Lelliottia_amnigena_S13_bc13__testmultiplegenomes.RAST.CDS.221 and Lelliottia_amnigena_S13_bc13__testmultiplegenomes.RAST.CDS.221 | -
methionyl aminopeptidase | H2O + ala-L-glu-L <=> L-Glutamate + L-Alanine | cytosol_0 | - | (Lelliottia_amnigena_S13_bc13__testmultiplegenomes.RAST.CDS.2208 or Lelliottia_amnigena_S13_bc13__testmultiplegenomes.RAST.CDS.3041) or Lelliottia_amnigena_S13_bc13__testmultiplegenomes.RAST.CDS.2405 or Lelliottia_amnigena_S13_bc13__testmultiplegenomes.RAST.CDS.2268 or (Lelliottia_amnigena_S13_bc13__testmultiplegenomes.RAST.CDS.113 or Lelliottia_amnigena_S13_bc13__testmultiplegenomes.RAST.CDS.4477) or Lelliottia_amnigena_S13_bc13__testmultiplegenomes.RAST.CDS.2405 or Lelliottia_amnigena_S13_bc13__testmultiplegenomes.RAST.CDS.71 | -
gamma glutamyltranspeptidase family protein | L-Glutamate + H+ + L-3-Cyanoalanine => H2O + CO2 + gamma-Glutamyl-3-aminopropiononitrile | cytosol_0 | 2.3.2.2 | Lelliottia_amnigena_S13_bc13__testmultiplegenomes.RAST.CDS.2982 or Lelliottia_amnigena_S13_bc13__testmultiplegenomes.RAST.CDS.4232 | -
methionyl aminopeptidase | H2O + ala-L-Thr-L <=> L-Alanine + L-Threonine | cytosol_0 | - | (Lelliottia_amnigena_S13_bc13__testmultiplegenomes.RAST.CDS.3041 or Lelliottia_amnigena_S13_bc13__testmultiplegenomes.RAST.CDS.2208) or Lelliottia_amnigena_S13_bc13__testmultiplegenomes.RAST.CDS.2405 or Lelliottia_amnigena_S13_bc13__testmultiplegenomes.RAST.CDS.2268 or (Lelliottia_amnigena_S13_bc13__testmultiplegenomes.RAST.CDS.113 or Lelliottia_amnigena_S13_bc13__testmultiplegenomes.RAST.CDS.4477) or Lelliottia_amnigena_S13_bc13__testmultiplegenomes.RAST.CDS.2405 or Lelliottia_amnigena_S13_bc13__testmultiplegenomes.RAST.CDS.71 | -
aminopeptidase | H2O + Ala-Gln <=> L-Alanine + L-Glutamine | cytosol_0 | 3.4.13.18 | (Lelliottia_amnigena_S13_bc13__testmultiplegenomes.RAST.CDS.2208 or Lelliottia_amnigena_S13_bc13__testmultiplegenomes.RAST.CDS.3041) or Lelliottia_amnigena_S13_bc13__testmultiplegenomes.RAST.CDS.2405 or Lelliottia_amnigena_S13_bc13__testmultiplegenomes.RAST.CDS.2268 or (Lelliottia_amnigena_S13_bc13__testmultiplegenomes.RAST.CDS.113 or Lelliottia_amnigena_S13_bc13__testmultiplegenomes.RAST.CDS.4477) or Lelliottia_amnigena_S13_bc13__testmultiplegenomes.RAST.CDS.2405 or Lelliottia_amnigena_S13_bc13__testmultiplegenomes.RAST.CDS.71 | -
aminopeptidase | H2O + ala-L-asp-L <=> L-Alanine + L-Aspartate | cytosol_0 | 3.4.13.18 | (Lelliottia_amnigena_S13_bc13__testmultiplegenomes.RAST.CDS.3041 or Lelliottia_amnigena_S13_bc13__testmultiplegenomes.RAST.CDS.2208) or Lelliottia_amnigena_S13_bc13__testmultiplegenomes.RAST.CDS.2405 or Lelliottia_amnigena_S13_bc13__testmultiplegenomes.RAST.CDS.2268 or (Lelliottia_amnigena_S13_bc13__testmultiplegenomes.RAST.CDS.4477 or Lelliottia_amnigena_S13_bc13__testmultiplegenomes.RAST.CDS.113) or Lelliottia_amnigena_S13_bc13__testmultiplegenomes.RAST.CDS.2405 or Lelliottia_amnigena_S13_bc13__testmultiplegenomes.RAST.CDS.71 | -
aminopeptidase | H2O + Ala-His <=> L-Alanine + L-Histidine | cytosol_0 | 3.4.13.18 | (Lelliottia_amnigena_S13_bc13__testmultiplegenomes.RAST.CDS.2208 or Lelliottia_amnigena_S13_bc13__testmultiplegenomes.RAST.CDS.3041) or Lelliottia_amnigena_S13_bc13__testmultiplegenomes.RAST.CDS.2405 or Lelliottia_amnigena_S13_bc13__testmultiplegenomes.RAST.CDS.2268 or (Lelliottia_amnigena_S13_bc13__testmultiplegenomes.RAST.CDS.4477 or Lelliottia_amnigena_S13_bc13__testmultiplegenomes.RAST.CDS.113) or Lelliottia_amnigena_S13_bc13__testmultiplegenomes.RAST.CDS.2405 or Lelliottia_amnigena_S13_bc13__testmultiplegenomes.RAST.CDS.71 | -
methionyl aminopeptidase | H2O + H+ + met-L-ala-L <=> L-Alanine + L-Methionine | cytosol_0 | - | (Lelliottia_amnigena_S13_bc13__testmultiplegenomes.RAST.CDS.2208 or Lelliottia_amnigena_S13_bc13__testmultiplegenomes.RAST.CDS.3041) or Lelliottia_amnigena_S13_bc13__testmultiplegenomes.RAST.CDS.2405 or Lelliottia_amnigena_S13_bc13__testmultiplegenomes.RAST.CDS.2268 or (Lelliottia_amnigena_S13_bc13__testmultiplegenomes.RAST.CDS.113 or Lelliottia_amnigena_S13_bc13__testmultiplegenomes.RAST.CDS.4477) or Lelliottia_amnigena_S13_bc13__testmultiplegenomes.RAST.CDS.2405 or Lelliottia_amnigena_S13_bc13__testmultiplegenomes.RAST.CDS.71 | -
L-methionine-S-oxide reductase | trdrd + L-Methionine Sulfoxide <=> H2O + L-Methionine + trdox | cytosol_0 | 1.8.4.5 | Lelliottia_amnigena_S13_bc13__testmultiplegenomes.RAST.CDS.3649 | -
L methionine thioredoxin disulfide S oxidoreductase L methionine R S oxide forming | H2O + L-Methionine + trdox <=> trdrd + L-Methionine (R)-S-oxide | cytosol_0 | 1.8.4.14 | Lelliottia_amnigena_S13_bc13__testmultiplegenomes.RAST.CDS.824 | -
O3 acetyl L serine thiosulfate 2 amino 2 carboxyethyltransferase reducing L cysteine forming | H2S2O3 + O-Acetyl-L-serine + trdrd => Acetate + H+ + Sulfite + L-Cysteine + trdox | cytosol_0 | 2.5.1.47, 2.5.1.49 | Lelliottia_amnigena_S13_bc13__testmultiplegenomes.RAST.CDS.163 | -
peptide-methionine:thioredoxin-disulfide S-oxidoreductase | H2O + trdox + Peptide-L-methionine <=> trdrd + Peptide-L-methionine (R)-S-oxide | cytosol_0 | 1.8.4.12 | Lelliottia_amnigena_S13_bc13__testmultiplegenomes.RAST.CDS.1981 | -
AMP sulfite thioredoxin disulfide oxidoreductaseadenosine 5 phosphosulfate forming | APS + trdrd => AMP + H+ + Sulfite + trdox | cytosol_0 | 1.8.4.10 | Lelliottia_amnigena_S13_bc13__testmultiplegenomes.RAST.CDS.4977 | -
hydrogen peroxide reductase (thioredoxin) | H2O2 + trdrd => 2 H2O + trdox | cytosol_0 | 1.11.1.- | Lelliottia_amnigena_S13_bc13__testmultiplegenomes.RAST.CDS.120 | -
aminopeptidase | H2O + Gly-Met <=> Glycine + L-Methionine | cytosol_0 | 3.4.13.18 | (Lelliottia_amnigena_S13_bc13__testmultiplegenomes.RAST.CDS.2208 or Lelliottia_amnigena_S13_bc13__testmultiplegenomes.RAST.CDS.3041) or Lelliottia_amnigena_S13_bc13__testmultiplegenomes.RAST.CDS.2405 or Lelliottia_amnigena_S13_bc13__testmultiplegenomes.RAST.CDS.2268 or (Lelliottia_amnigena_S13_bc13__testmultiplegenomes.RAST.CDS.4477 or Lelliottia_amnigena_S13_bc13__testmultiplegenomes.RAST.CDS.113) or Lelliottia_amnigena_S13_bc13__testmultiplegenomes.RAST.CDS.2405 or Lelliottia_amnigena_S13_bc13__testmultiplegenomes.RAST.CDS.71 | -
Gly-Leu aminopeptidase | H2O + Gly-Leu <=> Glycine + L-Leucine | cytosol_0 | 3.4.11.2 | (Lelliottia_amnigena_S13_bc13__testmultiplegenomes.RAST.CDS.3041 or Lelliottia_amnigena_S13_bc13__testmultiplegenomes.RAST.CDS.2208) or Lelliottia_amnigena_S13_bc13__testmultiplegenomes.RAST.CDS.2405 or Lelliottia_amnigena_S13_bc13__testmultiplegenomes.RAST.CDS.2268 or (Lelliottia_amnigena_S13_bc13__testmultiplegenomes.RAST.CDS.4477 or Lelliottia_amnigena_S13_bc13__testmultiplegenomes.RAST.CDS.113) or Lelliottia_amnigena_S13_bc13__testmultiplegenomes.RAST.CDS.2405 or Lelliottia_amnigena_S13_bc13__testmultiplegenomes.RAST.CDS.71 | -
methionyl aminopeptidase | H2O + gly-asn-L <=> Glycine + L-Asparagine | cytosol_0 | - | (Lelliottia_amnigena_S13_bc13__testmultiplegenomes.RAST.CDS.2208 or Lelliottia_amnigena_S13_bc13__testmultiplegenomes.RAST.CDS.3041) or Lelliottia_amnigena_S13_bc13__testmultiplegenomes.RAST.CDS.2405 or Lelliottia_amnigena_S13_bc13__testmultiplegenomes.RAST.CDS.2268 or (Lelliottia_amnigena_S13_bc13__testmultiplegenomes.RAST.CDS.4477 or Lelliottia_amnigena_S13_bc13__testmultiplegenomes.RAST.CDS.113) or Lelliottia_amnigena_S13_bc13__testmultiplegenomes.RAST.CDS.2405 or Lelliottia_amnigena_S13_bc13__testmultiplegenomes.RAST.CDS.71 | -
quinone reductase | NADH + H+ + 2-Demethylmenaquinone 8 => NAD + 2-Demethylmenaquinol 8 | cytosol_0 | 1.6.5.2, 1.6.5.3 | Lelliottia_amnigena_S13_bc13__testmultiplegenomes.RAST.CDS.2060 or Lelliottia_amnigena_S13_bc13__testmultiplegenomes.RAST.CDS.1301 | -
Trimethylamine N-oxide reductase (demethylmenaquinol 8) | H+ + (CH3)3NO + 2-Demethylmenaquinol 8 <=> H2O + (CH3)3N + 2-Demethylmenaquinone 8 | cytosol_0 | - | Lelliottia_amnigena_S13_bc13__testmultiplegenomes.RAST.CDS.2313 or (Lelliottia_amnigena_S13_bc13__testmultiplegenomes.RAST.CDS.2311 or Lelliottia_amnigena_S13_bc13__testmultiplegenomes.RAST.CDS.2310) or Lelliottia_amnigena_S13_bc13__testmultiplegenomes.RAST.CDS.2312 | -
Dimethyl sulfoxide reductase (Demethylmenaquinol 8) | DMSO + 2-Demethylmenaquinol 8 <=> H2O + Methyl sulfide + 2-Demethylmenaquinone 8 | cytosol_0 | - | Lelliottia_amnigena_S13_bc13__testmultiplegenomes.RAST.CDS.2313 or (Lelliottia_amnigena_S13_bc13__testmultiplegenomes.RAST.CDS.2310 or Lelliottia_amnigena_S13_bc13__testmultiplegenomes.RAST.CDS.2311) or Lelliottia_amnigena_S13_bc13__testmultiplegenomes.RAST.CDS.2312 | -
Dimethyl sulfoxide reductase (Menaquinol 8) | DMSO + Menaquinol 8 <=> H2O + Methyl sulfide + Menaquinone 8 | cytosol_0 | - | Lelliottia_amnigena_S13_bc13__testmultiplegenomes.RAST.CDS.2313 or (Lelliottia_amnigena_S13_bc13__testmultiplegenomes.RAST.CDS.2310 or Lelliottia_amnigena_S13_bc13__testmultiplegenomes.RAST.CDS.2311) or Lelliottia_amnigena_S13_bc13__testmultiplegenomes.RAST.CDS.2312 | -
NADH dehydrogenase (menaquinone-8 & 0 protons) | NADH + H+ + Menaquinone 8 => NAD + Menaquinol 8 | cytosol_0 | 1.6.5.3 | Lelliottia_amnigena_S13_bc13__testmultiplegenomes.RAST.CDS.2060 or Lelliottia_amnigena_S13_bc13__testmultiplegenomes.RAST.CDS.1301 | -
Malate dehydrogenase (menaquinone 8 as acceptor) | L-Malate + Menaquinone 8 => Oxaloacetate + Menaquinol 8 | cytosol_0 | 1.1.99.16 | Lelliottia_amnigena_S13_bc13__testmultiplegenomes.RAST.CDS.313 | -
L-Lactate dehydrogenase (menaquinone) | L-Lactate + Menaquinone 8 => Pyruvate + Menaquinol 8 | cytosol_0 | 1.1.2.3 | Lelliottia_amnigena_S13_bc13__testmultiplegenomes.RAST.CDS.1443 or Lelliottia_amnigena_S13_bc13__testmultiplegenomes.RAST.CDS.3700 | -
dihydroorotic acid (menaquinone-8) | S-Dihydroorotate + Menaquinone 8 => Orotate + Menaquinol 8 | cytosol_0 | 1.3.3.1 | Lelliottia_amnigena_S13_bc13__testmultiplegenomes.RAST.CDS.2261 or Lelliottia_amnigena_S13_bc13__testmultiplegenomes.RAST.CDS.2260 | -
isopentadecanoyl-CDPdiacylglycerol:sn-glycerol-3-phosphate 3-phosphatidyltransferase | Glycerol-3-phosphate + CDP-1,2-diisopentadecanoylglycerol <=> CMP + Diisopentadecanoylphosphatidylglycerophosphate | cytosol_0 | 2.7.8.5 | Lelliottia_amnigena_S13_bc13__testmultiplegenomes.RAST.CDS.702 | -
isopentadecanoyl-Phosphatidylglycerophosphate phosphohydrolase | H2O + Diisopentadecanoylphosphatidylglycerophosphate => Phosphate + H+ + Diisopentadecanoylphosphatidylglycerol | cytosol_0 | 3.1.3.27 | Lelliottia_amnigena_S13_bc13__testmultiplegenomes.RAST.CDS.1087 | -
anteisopentadecanoyl-glycerol-3-phosphate O-acyltransferase | Glycerol-3-phosphate + fa4coa => CoA + 1-anteisopentadecanoyl-sn-glycerol 3-phosphate | cytosol_0 | 2.3.1.15 | Lelliottia_amnigena_S13_bc13__testmultiplegenomes.RAST.CDS.3568 or Lelliottia_amnigena_S13_bc13__testmultiplegenomes.RAST.CDS.3569 | -
isoheptadecanoyl-glycerol-3-phosphate O-acyltransferase | Glycerol-3-phosphate + fa11coa => CoA + 1-isoheptadecanoyl-sn-glycerol 3-phosphate | cytosol_0 | 2.3.1.15 | Lelliottia_amnigena_S13_bc13__testmultiplegenomes.RAST.CDS.3569 or Lelliottia_amnigena_S13_bc13__testmultiplegenomes.RAST.CDS.3568 | -
Lysophospholipase L2 (2-acylglycerophosphotidate, n-C12:0) | H2O + 2-dodecanoyl-sn-glycerol 3-phosphate <=> 2 H+ + Glycerol-3-phosphate + ddca | cytosol_0 | 3.1.1.5 | Lelliottia_amnigena_S13_bc13__testmultiplegenomes.RAST.CDS.4089 | -
Lysophospholipase L1 (2-acylglycerophosphotidate, n-C12:0) (periplasm) | H2O + 1-dodecanoyl-sn-glycerol 3-phosphate <=> H+ + Glycerol-3-phosphate + ddca | cytosol_0 | 3.1.1.5 | Lelliottia_amnigena_S13_bc13__testmultiplegenomes.RAST.CDS.4089 | -
Lysophospholipase L2 (2-acylglycerophosphotidate, n-C18:1) | H2O + 2-octadec-11-enoyl-sn-glycerol 3-phosphate <=> 2 H+ + Glycerol-3-phosphate + octadecenoate | cytosol_0 | 3.1.1.5 | Lelliottia_amnigena_S13_bc13__testmultiplegenomes.RAST.CDS.4089 | -
Lysophospholipase L1 (2-acylglycerophosphotidate, n-C18:1) (periplasm) | H2O + 1-octadec-11-enoyl-sn-glycerol 3-phosphate <=> 2 H+ + Glycerol-3-phosphate + octadecenoate | cytosol_0 | 3.1.1.5 | Lelliottia_amnigena_S13_bc13__testmultiplegenomes.RAST.CDS.4089 | -
anteisopentadecanoyl-CDPdiacylglycerol:sn-glycerol-3-phosphate 3-phosphatidyltransferase | Glycerol-3-phosphate + CDP-1,2-dianteisopentadecanoylglycerol <=> CMP + Dianteisopentadecanoylphosphatidylglycerophosphate | cytosol_0 | 2.7.8.5 | Lelliottia_amnigena_S13_bc13__testmultiplegenomes.RAST.CDS.702 | -
anteisopentadecanoyl-Phosphatidylglycerophosphate phosphohydrolase | H2O + Dianteisopentadecanoylphosphatidylglycerophosphate => Phosphate + H+ + Dianteisopentadecanoylphosphatidylglycerol | cytosol_0 | 3.1.3.27 | Lelliottia_amnigena_S13_bc13__testmultiplegenomes.RAST.CDS.1087 | -
glycerol-3-phosphate acyltransferase (C18:0) | H+ + Glycerol-3-phosphate + Octadecanoyl-ACP => ACP + 1-octadecanoyl-sn-glycerol 3-phosphate | cytosol_0 | 2.3.1.15 | Lelliottia_amnigena_S13_bc13__testmultiplegenomes.RAST.CDS.3569 or Lelliottia_amnigena_S13_bc13__testmultiplegenomes.RAST.CDS.3568 | -
stearyl-ACP:[acyl-carrier-protein] transferase | CoA + H+ + Octodecanoyl-ACP <=> strcoa + ACP | cytosol_0 | 2.3.1.3 | Lelliottia_amnigena_S13_bc13__testmultiplegenomes.RAST.CDS.2082 or Lelliottia_amnigena_S13_bc13__testmultiplegenomes.RAST.CDS.4327 | -
acyl-[acyl-carrier-protein] synthetase  (n-C16:1) | ATP + ACP + hexadecenoate => PPi + AMP + 2 H+ + Hexadecenoyl-ACP | cytosol_0 | 6.2.1.20 | Lelliottia_amnigena_S13_bc13__testmultiplegenomes.RAST.CDS.4912 or Lelliottia_amnigena_S13_bc13__testmultiplegenomes.RAST.CDS.2080 or Lelliottia_amnigena_S13_bc13__testmultiplegenomes.RAST.CDS.4912 | -
glycerol-3-phosphate acyltransferase (C16:1) | 2 H+ + Glycerol-3-phosphate + Hexadecenoyl-ACP => ACP + 1-hexadec-9-enoyl-sn-glycerol 3-phosphate | cytosol_0 | 2.3.1.15 | Lelliottia_amnigena_S13_bc13__testmultiplegenomes.RAST.CDS.3569 or Lelliottia_amnigena_S13_bc13__testmultiplegenomes.RAST.CDS.3568 | -
palmitate acyl carrier protein ligase | ATP + Palmitate + ACP => PPi + AMP + 2 H+ + Palmitoyl-ACP | cytosol_0 | 6.2.1.20 | Lelliottia_amnigena_S13_bc13__testmultiplegenomes.RAST.CDS.4912 or Lelliottia_amnigena_S13_bc13__testmultiplegenomes.RAST.CDS.4912 | -
glycerol-3-phosphate acyltransferase (C16:0) | 2 H+ + Glycerol-3-phosphate + Palmitoyl-ACP => ACP + 1-hexadecanoyl-sn-glycerol 3-phosphate | cytosol_0 | 2.3.1.15 | (Lelliottia_amnigena_S13_bc13__testmultiplegenomes.RAST.CDS.3568 or Lelliottia_amnigena_S13_bc13__testmultiplegenomes.RAST.CDS.3569) or Lelliottia_amnigena_S13_bc13__testmultiplegenomes.RAST.CDS.2080 | -